Pectin degradation in Adhaeribacter rhizoryzae

Class: Glycan metabolism. Proteins placed by automatic annotation (unreviewed entries).

Sub-pathway: 2-dehydro-3-deoxy-D-gluconate from pectin
Step 1 of 5: pectinesterase (EC 3.1.1.11). Genes: F0145_17590 (A0A5M6D6H7), F0145_17585 (A0A5M6D9I9)
  [(1->4)-alpha-D-galacturonosyl methyl ester](n) + n H2O = [(1->4)-alpha-D-galacturonosyl](n) + n methanol + n H(+) [RHEA:22380]
Step 4 of 5: 5-dehydro-4-deoxy-D-glucuronate isomerase (EC 5.3.1.17). Genes: kduI (F0145_20665, A0A5M6D284)
  5-dehydro-4-deoxy-D-glucuronate = 3-deoxy-D-glycero-2,5-hexodiulosonate [RHEA:23896]
